Organism: Elsinoe ampelina. Proteins placed by automatic annotation (unreviewed entries).

Sub-pathway: L-arginine from L-ornithine and carbamoyl phosphate
Step 3 of 3: argininosuccinate lyase (EC 4.3.2.1). Genes: BDZ85DRAFT_110283 (A0A6A6GCR4)
  2-(N(omega)-L-arginino)succinate = fumarate + L-arginine [RHEA:24020]

Sub-pathway: N(2)-acetyl-L-ornithine from L-glutamate
Step 1 of 4: amino-acid N-acetyltransferase (EC 2.3.1.1). Genes: BDZ85DRAFT_287710 (A0A6A6GMN3)
  L-glutamate + acetyl-CoA = N-acetyl-L-glutamate + CoA + H(+) [RHEA:24292]
Step 1 of 4: amino-acid N-acetyltransferase (EC 2.3.1.1); glutamate N-acetyltransferase (EC 2.3.1.35). Genes: BDZ85DRAFT_268210 (A0A6A6G1W7)
  L-glutamate + acetyl-CoA = N-acetyl-L-glutamate + CoA + H(+) [RHEA:24292]
  N(2)-acetyl-L-ornithine + L-glutamate = N-acetyl-L-glutamate + L-ornithine [RHEA:15349]
Step 2 of 4: acetylglutamate kinase (EC 2.7.2.8). Genes: BDZ85DRAFT_286703 (A0A6A6GNG8)
  N-acetyl-L-glutamate + ATP = N-acetyl-L-glutamyl 5-phosphate + ADP [RHEA:14629]

Not placed at a step:
Other members. Genes: BDZ85DRAFT_222420 (A0A6A6G6B4), BDZ85DRAFT_13287 (A0A6A6GRK4)

Pathway: L-arginine biosynthesis (amino-acid biosynthesis) in Elsinoe ampelina.
